Pyruvate metabolism in Staphylococcus succinus subsp succinus DSM 14617
Subsystem of AGORA2 Staphylococcus succinus subsp succinus DSM 14617, a genome-scale metabolic model of Staphylococcus succinus subsp succinus DSM 14617, version 2.01. It holds 19 reactions and 28 genes.

- Aminoacetaldehyde + H2O + NAD+ <=> Glycine + 2 H+ + NADH in the cytosol. aldehyde dehydrogenase (aminoacetaldehyde, nad[c]) (EC 1.2.1.3), encoded by AA913_RS12640 or AA913_RS11500 or AA913_RS12700 or AA913_RS10240. MetaNetX MNXR27865.
- Acetyl-CoA + Carboxybiotin-carboxyl-carrier protein => Holocarboxylase (biotin covalent bound to Lys residue of apoC) + Malonyl-CoA in the cytosol. Acetyl-CoA:carbon-dioxide ligase (ADP-forming) (EC 6.4.1.2), encoded by AA913_RS05635 and AA913_RS05630. MetaNetX MNXR48676.
- CO2 + NADH + Succinyl-CoA => 2-Oxoglutarate + CoA + NAD+ in the cytosol. 2-Oxogluterate synthase (EC 1.2.4.2, 1.8.1.4, 2.3.1.61), encoded by AA913_RS09470 or AA913_RS09475. MetaNetX MNXR595.
- D-Glyceraldehyde + H+ + NADH <=> Glycerol + NAD+ in the cytosol. alcohol dehydrogenase (glycerol) (EC 1.1.1.1), encoded by AA913_RS10515 or AA913_RS10380 or AA913_RS04080. MetaNetX MNXR68334.
- glycerone + Phosphoenolpyruvate => Dihydroxyacetone phosphate + Pyruvate in the cytosol. Dihydroxyacetone phosphotransferase (EC 2.7.1.121), encoded by AA913_RS07745 or AA913_RS07745 or AA913_RS07740 or AA913_RS07735. MetaNetX MNXR1539.
- D-lactate + NAD+ <=> H+ + NADH + Pyruvate in the cytosol. D-Lactate Dehydrogenase (EC 1.1.1.28), encoded by AA913_RS04005. Rhea 16372; KEGG R00704; MetaNetX MNXR101037.
- H2O + Pyruvate + Ubiquinone-8 => Acetate + CO2 + Ubiquinol-8 in the cytosol. pyruvate oxidase (EC 1.2.2.2), encoded by AA913_RS01760 or AA913_RS01760. MetaNetX MNXR55841.
- Acetate + ATP <=> Acetyl phosphate + ADP in the cytosol. acetate kinase (EC 2.7.2.1), encoded by AA913_RS05695. MetaNetX MNXR390.
- Acetyl phosphate + H2O => Acetate + H+ + phosphate in the cytosol. acylphosphatase (2) (EC 3.6.1.7), encoded by AA913_RS09560. MetaNetX MNXR461.
- Acetyl-CoA + phosphate <=> Acetyl phosphate + CoA in the cytosol. phosphotransacetylase (EC 2.3.1.8), encoded by AA913_RS04765 or AA913_RS07425. MetaNetX MNXR4502.
- H+ + Pyruvate => Acetaldehyde + CO2 in the cytosol. pyruvate decarboxylase (EC 4.1.1.1), encoded by AA913_RS09775. MetaNetX MNXR4550.
- H2O + (R)-S-lactoylglutathionate(1-) => Reduced glutathione + H+ + D-lactate in the cytosol. Hydroxyacylglutathione Hydrolase (EC 3.1.2.6), encoded by AA913_RS04900. Rhea 25248; KEGG R01736; MetaNetX MNXR100353.
- 2 Ferricytochrome c + D-lactate => 2 Ferrocytochrome C + 2 H+ + Pyruvate in the cytosol. D-Lactate dehydrogenase irreversible (EC 1.1.2.4, 1.1.2.5), encoded by AA913_RS04005. MetaNetX MNXR68632.
- D-lactate + Ubiquinone-8 => Pyruvate + Ubiquinol-8 in the cytosol. D-lactate dehydrogenase (EC 1.1.2.4), encoded by AA913_RS04005. MetaNetX MNXR69308.
- H2O + (S)-lactaldehyde + NAD+ => 2 H+ + L-lactate + NADH in the cytosol. Lactaldehyde Dehydrogenase (EC 1.2.1.22), encoded by AA913_RS01540 or AA913_RS10520. Rhea 14280; KEGG R01446; MetaNetX MNXR101018.
- 2 Ferricytochrome c + L-lactate => 2 Ferrocytochrome C + 2 H+ + Pyruvate in the cytosol. L-Lactate dehydrogenase, irreversible, encoded by AA913_RS04255 or AA913_RS05970.
- L-lactate + Ubiquinone-8 => Pyruvate + Ubiquinol-8 in the cytosol. L-Lactate dehydrogenase (ubiquinone) (EC 1.1.2.3), encoded by AA913_RS04255 or AA913_RS05970. MetaNetX MNXR55668.
- L-lactate + Menaquinone 8 => Menaquinol 8 + Pyruvate in the cytosol. L-Lactate dehydrogenase (menaquinone) (EC 1.1.2.3), encoded by AA913_RS05970 or AA913_RS04255. MetaNetX MNXR69304.
- L-malate + NADP+ => CO2 + NADPH + Pyruvate in the cytosol. Malic Enzyme (NADP) (EC 1.1.1.40), encoded by AA913_RS05640 or AA913_RS07330. Rhea 18256; KEGG R00216; MetaNetX MNXR101443.

Genes: AA913_RS12640, AA913_RS11500, AA913_RS12700, AA913_RS10240, AA913_RS05635, AA913_RS05630, AA913_RS05695, AA913_RS09560, AA913_RS09470, AA913_RS09475, AA913_RS10515, AA913_RS10380, AA913_RS04080, AA913_RS07745, AA913_RS07740, AA913_RS07735, AA913_RS04005, AA913_RS04900, AA913_RS01540, AA913_RS10520, AA913_RS04255, AA913_RS05970, AA913_RS05640, AA913_RS07330, AA913_RS01760, AA913_RS04765, AA913_RS07425, AA913_RS09775